A KEGG organism pathway
Organism: Novosphingobium resinovorum (Prokaryotes > Bacteria > Alphaproteobacteria > Novosphingobium)
The steps and any description are KEGG's general ones. This genome's genes are matched to them by orthology.

## Reactions
- Formaldehyde => Formate. Formaldehyde + NAD+ + H2O <=> Formate + NADH + H+ (R00604, EC 1.2.1.46). Catalysed by glutathione-independent formaldehyde dehydrogenase: BES08_26300.
- 2-Chloroethanol => Chloroacetaldehyde. 2-Chloroethanol + 2 Ferricytochrome c <=> Chloroacetaldehyde + 2 Ferrocytochrome c + 2 H+ (R05285, EC 1.1.2.8). Catalysed by alcohol dehydrogenase (cytochrome c): BES08_16015.
- Chloroacetaldehyde => Chloroacetic acid. Chloroacetaldehyde + NAD+ + H2O <=> Chloroacetic acid + NADH + H+ (R05286, EC 1.2.1.3). Catalysed by aldehyde dehydrogenase (NAD+): BES08_04910, BES08_06425, BES08_06305, BES08_10690, BES08_12420, BES08_27320, BES08_18440.
- Chloroacetic acid => Glycolate. Chloroacetic acid + H2O <=> Glycolate + Hydrochloric acid (R05287, EC 3.8.1.2). Catalysed by 2-haloacid dehalogenase: BES08_06375.
- trans-3-Chloro-2-propene-1-ol => trans-3-Chloroallyl aldehyde. trans-3-Chloro-2-propene-1-ol + NAD+ <=> trans-3-Chloroallyl aldehyde + NADH + H+ (R05233, EC 1.1.1.1). Catalysed by S-(hydroxymethyl)glutathione dehydrogenase / alcohol dehydrogenase: BES08_21850, BES08_26315; alcohol dehydrogenase, propanol-preferring: BES08_30225.
- trans-3-Chloroallyl aldehyde => trans-3-Chloroacrylic acid. trans-3-Chloroallyl aldehyde + H2O <=> trans-3-Chloroacrylic acid + 2 H+ (R05237, EC 1.2.1.3). Catalysed by aldehyde dehydrogenase (NAD+): BES08_04910, BES08_06425, BES08_06305, BES08_10690, BES08_12420, BES08_27320, BES08_18440.
- cis-3-Chloro-2-propene-1-ol => cis-3-Chloroallyl aldehyde. cis-3-Chloro-2-propene-1-ol + NAD+ <=> cis-3-Chloroallyl aldehyde + NADH + H+ (R05234, EC 1.1.1.1). Catalysed by S-(hydroxymethyl)glutathione dehydrogenase / alcohol dehydrogenase: BES08_21850, BES08_26315; alcohol dehydrogenase, propanol-preferring: BES08_30225.
- cis-3-Chloroallyl aldehyde => cis-3-Chloroacrylic acid. cis-3-Chloroallyl aldehyde + H2O <=> cis-3-Chloroacrylic acid + 2 H+ (R05238, EC 1.2.1.3). Catalysed by aldehyde dehydrogenase (NAD+): BES08_04910, BES08_06425, BES08_06305, BES08_10690, BES08_12420, BES08_27320, BES08_18440.

This pathway is Chloroalkane and chloroalkene degradation - Novosphingobium resinovorum.
KEGG pathway nre00625
Class: Metabolism > Xenobiotics biodegradation and metabolism
